Pathway: Folate biosynthesis - Apium graveolens (celery)
KEGG pathway agrv00790
Organism: Apium graveolens (celery) (Eukaryotes > Plants > Eudicots > Parsley family)
Genes are placed on KEGG's reference pathway by orthology. The organism may not use every step.
Only part of this genome's gene assignments is listed here.
Class: Metabolism > Metabolism of cofactors and vitamins

[Tetrahydrofolate biosynthesis, GTP => THF (module M00126, partly present)]
Step 1: GTP => Formamidopyrimidine nucleoside triphosphate. GTP + H2O <=> Formamidopyrimidine nucleoside triphosphate (R00428, EC 3.5.4.16). Catalysed by GTP cyclohydrolase IA: 141671257.
Step 2: Formamidopyrimidine nucleoside triphosphate => 2,5-Diaminopyrimidine nucleoside triphosphate. Formamidopyrimidine nucleoside triphosphate + H2O <=> 2,5-Diaminopyrimidine nucleoside triphosphate + Formate (R05046, EC 3.5.4.16). Catalysed by GTP cyclohydrolase IA: 141671257.
Step 3: 2,5-Diaminopyrimidine nucleoside triphosphate <=> 2,5-Diamino-6-(5'-triphosphoryl-3',4'-trihydroxy-2'-oxopentyl)-amino-4-oxopyrimidine (R05048, EC 3.5.4.16). Catalysed by GTP cyclohydrolase IA: 141671257.
Step 4: 2,5-Diamino-6-(5'-triphosphoryl-3',4'-trihydroxy-2'-oxopentyl)-amino-4-oxopyrimidine => 7,8-Dihydroneopterin 3'-triphosphate. 7,8-Dihydroneopterin 3'-triphosphate + H2O <=> 2,5-Diamino-6-(5'-triphosphoryl-3',4'-trihydroxy-2'-oxopentyl)-amino-4-oxopyrimidine (R04639, EC 3.5.4.16). Catalysed by GTP cyclohydrolase IA: 141671257.
Step 5: 7,8-Dihydroneopterin 3'-triphosphate => Dihydroneopterin phosphate. Reaction R04638.
Step 6: Dihydroneopterin phosphate => 7,8-Dihydroneopterin. Reaction R04621.
  Alternative to steps 5-6: 7,8-Dihydroneopterin 3'-triphosphate => 7,8-Dihydroneopterin. 7,8-Dihydroneopterin 3'-triphosphate + 3 H2O <=> 7,8-Dihydroneopterin + 3 Orthophosphate (R04620, EC 3.1.3.1). Catalysed by alkaline phosphatase D: 141711824.
Step 7: 7,8-Dihydroneopterin => 6-(Hydroxymethyl)-7,8-dihydropterin. Reaction R03504.
Step 8: 6-(Hydroxymethyl)-7,8-dihydropterin => 6-Hydroxymethyl-7,8-dihydropterin diphosphate. ATP + 6-(Hydroxymethyl)-7,8-dihydropterin <=> AMP + 6-Hydroxymethyl-7,8-dihydropterin diphosphate (R03503, EC 2.7.6.3). Catalysed by 2-amino-4-hydroxy-6-hydroxymethyldihydropteridine diphosphokinase / dihydropteroate synthase: 141671144.
Step 9: From the product of step 7: 6-(Hydroxymethyl)-7,8-dihydropterin => Dihydropteroate. 6-(Hydroxymethyl)-7,8-dihydropterin + 4-Aminobenzoate <=> Dihydropteroate + H2O (R03066, EC 2.5.1.15). Catalysed by 2-amino-4-hydroxy-6-hydroxymethyldihydropteridine diphosphokinase / dihydropteroate synthase: 141671144.
Step 10: From the product of step 8: 6-Hydroxymethyl-7,8-dihydropterin diphosphate => Dihydropteroate. 6-Hydroxymethyl-7,8-dihydropterin diphosphate + 4-Aminobenzoate <=> Diphosphate + Dihydropteroate (R03067, EC 2.5.1.15). Catalysed by 2-amino-4-hydroxy-6-hydroxymethyldihydropteridine diphosphokinase / dihydropteroate synthase: 141671144.
Step 11: Dihydropteroate => Dihydrofolate. ATP + Dihydropteroate + L-Glutamate <=> ADP + Orthophosphate + Dihydrofolate (R02237, EC 6.3.2.12). Catalysed by dihydrofolate synthase: 141666716.
Step 12: Dihydrofolate <=> Tetrahydrofolate. Reaction R00936 or R00939.

[Molybdenum cofactor biosynthesis, GTP => molybdenum cofactor (module M00880, partly present)]
Step 1: GTP => (8S)-3',8-Cyclo-7,8-dihydroguanosine 5'-triphosphate. GTP + S-Adenosyl-L-methionine + Reduced acceptor <=> (8S)-3',8-Cyclo-7,8-dihydroguanosine 5'-triphosphate + 5'-Deoxyadenosine + L-Methionine + Acceptor (R09394, EC 4.1.99.22). Catalysed by GTP 3',8-cyclase: 141668315.
Step 2: (8S)-3',8-Cyclo-7,8-dihydroguanosine 5'-triphosphate => Precursor Z. (8S)-3',8-Cyclo-7,8-dihydroguanosine 5'-triphosphate + H2O <=> Precursor Z + Diphosphate (R11372, EC 4.6.1.17). Catalysed by cyclic pyranopterin monophosphate synthase: 141671687.
Step 3: Precursor Z => Molybdopterin. Reaction R09395.
Step 4: Molybdopterin => Adenylated molybdopterin. ATP + Molybdopterin <=> Diphosphate + Adenylated molybdopterin (R09726, EC 2.7.7.75). Catalysed by gephyrin: 141684211.
Step 5: Adenylated molybdopterin => Molybdoenzyme molybdenum cofactor. Adenylated molybdopterin + Molybdate <=> Molybdoenzyme molybdenum cofactor + AMP + H2O (R09735, EC 2.10.1.1). Catalysed by gephyrin: 141684211.

[Further reactions]
  GTP => 2,5-Diamino-6-(5-phospho-D-ribosylamino)pyrimidin-4(3H)-one. GTP + 4 H2O <=> Formate + 2,5-Diamino-6-(5-phospho-D-ribosylamino)pyrimidin-4(3H)-one + 2 Orthophosphate (R00425, EC 3.5.4.25). Catalysed by 3,4-dihydroxy 2-butanone 4-phosphate synthase / GTP cyclohydrolase II: 141686783, 141692804.
  Molybdoenzyme molybdenum cofactor => Thio-molybdenum cofactor. Molybdoenzyme molybdenum cofactor + L-Cysteine + Reduced acceptor + H+ <=> Thio-molybdenum cofactor + L-Alanine + H2O + Acceptor (R11583, EC 2.8.1.9). Catalysed by molybdenum cofactor sulfurtransferase: 141720957.
  Chorismate => 4-Amino-4-deoxychorismate. Chorismate + L-Glutamine <=> 4-Amino-4-deoxychorismate + L-Glutamate (R01716, EC 2.6.1.85). Catalysed by para-aminobenzoate synthetase: 141689445.
  THF-polyglutamate => Tetrahydrofolate. THF-polyglutamate + (n-1) H2O <=> Tetrahydrofolate + (n-1) L-Glutamate (R04242, EC 3.4.19.9). Catalysed by gamma-glutamyl hydrolase: 141706542.
